Reactions with no subsystem in Bradyrhizobium valentinum LmjM3
Subsystem of EMBL GEMs Bradyrhizobium valentinum LmjM3, a genome-scale metabolic model of Bradyrhizobium valentinum LmjM3. It holds 24 reactions and 18 genes.

1. Arsenate reductase (thioredoxin) (ASR2), EC 1.20.4.4
   Arsenate + Reduced thioredoxin => Arsenite + H2O + Oxidized thioredoxin  (cytosol)
   Genes: WP_057850112.1

2. 4 carboxymuconolactone decarboxylase (CMLDC), EC 4.1.1.44
   4-Carboxymuconolactone => CO2 + H+ + 5-Oxo-4,5-dihydrofuran-2-acetate  (cytosol)
   Genes: WP_057852750.1

3. Cysteine transaminase irreversible (CYSTAi), EC 2.6.1.3
   L-Glutamate + Mercaptopyruvate => 2-Oxoglutarate + L-Cysteine  (cytosol)
   Genes: WP_057849666.1 or WP_057849674.1

4. SCYSSL (SCYSSL_1)
   2 Reduced glutathione + S-Sulfo-L-cysteine <=> L-Cysteine + Oxidized glutathione + H+ + Sulfite  (cytosol)

5. Biomass reaction (Growth)
   0.000215957 10-Formyltetrahydrofolate + 0.497466 L-Alanine + 0.000215957 S-Adenosyl-L-methionine + 0.286451 L-Arginine + 0.233442 L-Asparagine + 0.233442 L-Aspartate + 52.4155 ATP + 0.00504062 Calcium + 0.00504062 Chloride + 0.000557809 Coenzyme A + 9.68419e-05 Co2+ + 0.129292 CTP + 0.000686609 Cu2+ + 0.0886878 L-Cysteine + 0.0253397 DATP + 0.0261638 DCTP + 0.0261638 DGTP + 0.0253397 DTTP + 0.000215957 Flavin adenine dinucleotide oxidized + 0.00650293 Fe2+ + 0.00756142 Fe3+ + 0.254849 L-Glutamine + 0.254849 L-Glutamate + 0.59329 Glycine + 0.208303 GTP + 47.0666 H2O + 0.0917461 L-Histidine + 0.281354 L-Isoleucine + 0.189029 Potassium + 0.436303 L-Leucine + 0.332324 L-Lysine + 0.148832 L-Methionine + 0.00840103 Magnesium + 0.000215957 5,10-Methylenetetrahydrofolate + 0.000669178 Mn2+ + 9.68419e-05 Menaquinol 8 + 0.00177318 Nicotinamide adenine dinucleotide + 0.000432883 Nicotinamide adenine dinucleotide phosphate + 0.179414 L-Phenylalanine + 0.214074 L-Proline + 0.000215957 Pyridoxal 5'-phosphate + 0.000215957 Riboflavin + 0.208977 L-Serine + 0.004201 Sulfate + 0.000215957 5,6,7,8-Tetrahydrofolate + 0.000215957 Thiamine diphosphate + 0.245675 L-Threonine + 0.0550478 L-Tryptophan + 0.133541 L-Tyrosine + 0.0968419 Undecaprenyl-diphospho-N-acetylmuramoyl-(N-acetylglucosamine)-L-ala-D-glu-meso-2,6-diaminopimeloyl-D-ala-D-ala + 0.139553 UTP + 0.409798 L-Valine + 0.000330231 Zinc => 52.2462 ADP + 52.2462 H+ + 52.242 Phosphate + 0.749462 Diphosphate  (cytosol)

6. Cystathionine b synthase (CYSTS_2)
   L-Homocysteine + L-Serine => H2O + L Cystathionine  (cytosol)

7. Cystathionine g lyase (CYSTGL_1)
   H2O + L Cystathionine => 2-Oxobutanoate + L-Cysteine + Ammonium  (cytosol)
   Genes: WP_057852198.1

8. 3 hydroxyacyl CoA dehydratase  3 hydroxydodecanoyl CoA (ECOAH5_2)
   (S)-3-Hydroxydodecanoyl-CoA <=> H2O + Trans Dodec 2 enoyl CoA  (cytosol)
   Genes: WP_057854347.1 or WP_057855254.1

9. NAD(P)H-flavin oxidoreductase (FLDO), EC 1.5.1.39
   Reduced FMN + Nicotinamide adenine dinucleotide phosphate => FMN + H+ + Nicotinamide adenine dinucleotide phosphate - reduced  (cytosol)
   Genes: WP_057848799.1

10. Glutaredoxin reductase (GRXR), EC 1.8.4.2
   Glutaredoxin (oxidized) + 2 Reduced glutathione => Glutaredoxin (reduced) + Oxidized glutathione  (cytosol)
   Genes: WP_057843761.1 or WP_057854928.1

11. Glutathione peroxidase (GTHPe_1)
   Oxidized glutathione + 2 H2O <=> 2 Reduced glutathione + Hydrogen peroxide  (extracellular space)
   Genes: WP_057850447.1

12. 3 hydroxyacyl CoA dehydrogenase  acetoacetyl CoA (HACD1_2)
   Acetoacetyl-CoA + H+ + Nicotinamide adenine dinucleotide - reduced <=> Nicotinamide adenine dinucleotide + S 3 Hydroxybutyryl CoA  (cytosol)
   Genes: WP_057854684.1

13. 3 hydroxyacyl CoA dehydratase  3 hydroxybutanoyl CoA (ECOAH1_2)
   S 3 Hydroxybutyryl CoA <=> Crotonoyl-CoA + H2O  (cytosol)
   Genes: WP_057854347.1 or WP_057855254.1

14. HOPNTAL3, EC 4.1.3.39
   4-Hydroxy-2-oxopentanoate => Acetaldehyde + Pyruvate  (cytosol)

15. L-alanine dehydrogenase (ALAD_syn), EC 1.4.1.1
   H+ + Nicotinamide adenine dinucleotide - reduced + Ammonium + Pyruvate => L-Alanine + H2O + Nicotinamide adenine dinucleotide  (cytosol)
   Genes: WP_057851185.1

16. 3-ketoacyl-CoA thiolase (KAT2), EC 2.3.1.9
   3-Oxohexanoyl-CoA + Coenzyme A => Acetyl-CoA + Butanoyl-CoA  (cytosol)
   Genes: WP_057848459.1 or WP_057848717.1 or WP_057850357.1

17. Hydroxymethylglutaryl CoA synthase (ir) (HMGCOASi), EC 2.3.3.10
   Acetoacetyl-CoA + Acetyl-CoA + H2O => Coenzyme A + H+ + Hydroxymethylglutaryl CoA  (cytosol)

18. 3-ketoacyl-CoA thiolase (KAT3), EC 2.3.1.9
   3-Oxooctanoyl-CoA + Coenzyme A => Acetyl-CoA + Hexanoyl-CoA (n-C6:0CoA)  (cytosol)
   Genes: WP_057848459.1 or WP_057848717.1

19. 3-ketoacyl-CoA thiolase (KAT4), EC 2.3.1.9
   3-Oxodecanoyl-CoA + Coenzyme A => Acetyl-CoA + Octanoyl-CoA (n-C8:0CoA)  (cytosol)
   Genes: WP_057848459.1 or WP_057848717.1

20. 3-ketoacyl-CoA thiolase (KAT5), EC 2.3.1.9
   3-Oxododecanoyl-CoA + Coenzyme A => Acetyl-CoA + Decanoyl-CoA (n-C10:0CoA)  (cytosol)
   Genes: WP_057848459.1 or WP_057848717.1

21. 3-ketoacyl-CoA thiolase (KAT6), EC 2.3.1.9
   3-Oxotetradecanoyl-CoA + Coenzyme A => Acetyl-CoA + Dodecanoyl-CoA (n-C12:0CoA)  (cytosol)
   Genes: WP_057848459.1 or WP_057848717.1

22. 3-ketoacyl-CoA thiolase (KAT7), EC 2.3.1.9
   3-Oxohexadecanoyl-CoA + Coenzyme A => Acetyl-CoA + Tetradecanoyl-CoA (n-C14:0CoA)  (cytosol)
   Genes: WP_057848459.1 or WP_057848717.1

23. Phosphoglycerate kinase (PGK_1)
   3-Phospho-D-glyceroyl phosphate + ADP <=> 3-Phospho-D-glycerate + ATP  (cytosol)
   Genes: WP_057853867.1

24. Succinyldiaminopimelate transaminase (SDPTAi), EC 2.6.1.17
   L-Glutamate + N-Succinyl-2-L-amino-6-oxoheptanedioate => 2-Oxoglutarate + N-Succinyl-LL-2,6-diaminoheptanedioate  (cytosol)
   Genes: WP_057852589.1